Glutathione biosynthesis in Zonotrichia albicollis

Class: Sulfur metabolism. Proteins placed by automatic annotation (unreviewed entries).

Sub-pathway: glutathione from L-cysteine and L-glutamate
Step 1 of 2: glutamate--cysteine ligase (EC 6.3.2.2). Genes: GCLC (A0A8D2NFQ4)
  L-cysteine + L-glutamate + ATP = gamma-L-glutamyl-L-cysteine + ADP + phosphate + H(+) [RHEA:13285]
Step 2 of 2: glutathione synthase (EC 6.3.2.3). Genes: GSS (A0A8D2N2G0)
  gamma-L-glutamyl-L-cysteine + glycine + ATP = glutathione + ADP + phosphate + H(+) [RHEA:13557]
  gamma-L-glutamyl-(2S)-2-aminobutanoate + glycine + ATP = ophthalmate + ADP + phosphate + H(+) [RHEA:72075]

Not placed at a step:
Other members. Genes: GCLM (A0A8D2MGV4)
